diacylglycerol and triacylglycerol biosynthesis

Organism: Kalanchoe fedtschenkoi
Source: KfedtschenkoiCyc enzyme list, placed on PMN pathways by enzyme name (computationally predicted pathway/genome database)

Identifier: TRIGLSYN-PWY
Synonyms: triglyceride biosynthesis; Kennedy pathway; TAG biosynthesis
Pathway class: Fatty Acid and Lipid Biosynthesis
Linked pathways: a triacyl-sn-glycerol -> triacylglycerol degradation
Evidence in the reference record: experimental
References: PMID 22910056, 16135509, 2542283, 19150427

Summary (from the reference record of this pathway):
Triacylglycerol (TAG) is the major lipid reserve in plants and animals. The assembly of TAG occurs in the endoplasmic reticulum (ER). Four consecutive reactions are catalyzed by ER membrane bound enzymes. The two intermediates, phosphatidate and 1,2-diacylglycerol, are also substrates for the synthesis of membrane lipids glycosylglycerides and phosphoglycerides. Thus, the last step in the pathway, catalyzed by diacylglycerol acyltransferase, is the only dedicated step in triacylglycerol synthesis. The traditional Kennedy pathway does not include the reaction (EC 2.3.1.158, phospholipid:diacylglycerol acyltransferase, PDAT) where phospholipid is utilized as the acyl donor in TAG formation. The role of the PDAT route in TAG biosynthesis was clearly shown in yeast[PMID 10829075]. PDAT activity in plants was demonstrated in a few oil seed plants including caster bean[PMID 10829075]. The caster bean seeds have a high content of ricinoleat in the seed oil. Ricinoleat and other unusual fatty acids are modified from acyl groups linked to phospholipids, and transferred to TAG afterwards. PDAT was proposed playing an important role in the last step. However, the contribution of PDAT to TAG biosynthesis in other plants is not clear. Overexpressing or knockout of the Arabidopsis PDAT had no effect on TAG biosynthesis[PMID 15247387, 15907694]. The constitution of different species of saturated and unsaturated fatty acids at the sn-1, sn-2, and sn-3 positions of the glycerol backbone varies among different plants, and is determined by substrate specificities of the three acyltransferases involved in this pathway. The composition of distinct fatty acids in TAG determines the quality and property of lipids of different plants, and also contributes to cold temperature sensitivity of different plants.

Steps:
1. an acyl-CoA + sn-glycerol 3-phosphate => a 2-lysophosphatidate + coenzyme A (EC 2.3.1.15; RXN-1381)
   enzyme: acyl-CoA:sn-glycerol-3-phosphate 1-O-acyltransferase, encoded by Kaladp0101s0066, Kaladp0076s0122, Kaladp0043s0104, Kaladp0011s1127, Kaladp0055s0111, Kaladp0055s0112, Kaladp0020s0002, Kaladp0019s0131, Kaladp0024s0370, Kaladp0024s0399, Kaladp0337s0003, Kaladp0071s0374, Kaladp0067s0254, Kaladp0067s0253, Kaladp0067s0255, Kaladp0092s0068
2. an acyl-CoA + a 2-lysophosphatidate => a phosphatidate + coenzyme A (EC 2.3.1.51; RXN-1623)
   enzyme: acyl-CoA:1-acyl-sn-glycerol-3-phosphate 2-O-acyltransferase, encoded by Kaladp0018s0167, Kaladp0101s0163, Kaladp0076s0182, Kaladp0011s0785, Kaladp0100s0027, Kaladp0024s0607, Kaladp0032s0019, Kaladp0001s0061
3. H2O + a phosphatidate => phosphate + a 1,2-diacyl-sn-glycerol (EC 3.1.3.4; PHOSPHATIDATE-PHOSPHATASE-RXN)
   enzyme: phosphatidate phosphatase, encoded by Kaladp1183s0005, Kaladp0442s0035, Kaladp0026s0088, Kaladp0042s0062, Kaladp0011s1231, Kaladp0515s0116, Kaladp0050s0330, Kaladp0039s0513, Kaladp0067s0262, Kaladp0060s0052, Kaladp0002s0106, Kaladp0062s0014, Kaladp0062s0015, Kaladp0058s0493, Kaladp0058s0446, Kaladp0085s0028
   follows step 4
4. CTP + a 1,2-diacyl-sn-glycerol => CDP + a phosphatidate + H+ (EC 2.7.1.174; RXN-12959)
   no enzyme is linked to this step in the database
5. 2 1,2-diacyl-sn-glycerol <=> a triacyl-sn-glycerol + a 2-acylglycerol (EC 2.3.1; RXN-12383)
   no enzyme is linked to this step in the database
   follows step 3
6. a phosphatidylcholine + a 1,2-diacyl-sn-glycerol => a triacyl-sn-glycerol + a 2-lysophosphatidylcholine (EC 2.3.1.158; RXN-1641)
   enzyme: Phospholipid:diacylglycerol acyltransferase, encoded by Kaladp0008s0473, Kaladp0393s0013, Kaladp0042s0005, Kaladp0019s0144, Kaladp0035s0024, Kaladp0058s0223
   follows step 3
7. a 1,2-diacyl-sn-glycerol + an acyl-CoA => a triacyl-sn-glycerol + coenzyme A (EC 2.3.1.20; DIACYLGLYCEROL-O-ACYLTRANSFERASE-RXN)
   enzyme: acyl-CoA:diacylglycerol acyltransferase, encoded by Kaladp0951s0009, Kaladp1129s0035, Kaladp0010s0212, Kaladp0087s0044, Kaladp0043s0019, Kaladp0090s0039, Kaladp0016s0299, Kaladp0016s0045, Kaladp0042s0005, Kaladp0042s0242, Kaladp0020s0148, Kaladp0007s0015, Kaladp0426s0003, Kaladp0834s0004, Kaladp0022s0153, Kaladp0022s0154, Kaladp1109s0001, Kaladp1109s0002, Kaladp0022s0024, Kaladp0022s0203, Kaladp0035s0089, Kaladp0015s0002, Kaladp0015s0218, Kaladp0015s0219, Kaladp0015s0220, Kaladp0015s0221, Kaladp0015s0222, Kaladp1304s0015, Kaladp0066s0091, Kaladp0037s0449, Kaladp0067s0201, Kaladp0102s0082, Kaladp0060s0461, Kaladp0070s0191, Kaladp0070s0190, Kaladp0058s0406, Kaladp0048s0139, Kaladp0048s0729
   follows step 3

Genes (83): Kaladp0101s0066, Kaladp0076s0122, Kaladp0043s0104, Kaladp0011s1127, Kaladp0055s0111, Kaladp0055s0112, Kaladp0020s0002, Kaladp0019s0131, Kaladp0024s0370, Kaladp0024s0399, Kaladp0337s0003, Kaladp0071s0374, Kaladp0067s0254, Kaladp0067s0253, Kaladp0067s0255, Kaladp0092s0068, Kaladp0018s0167, Kaladp0101s0163, Kaladp0076s0182, Kaladp0011s0785, Kaladp0100s0027, Kaladp0024s0607, Kaladp0032s0019, Kaladp0001s0061, Kaladp1183s0005, Kaladp0442s0035, Kaladp0026s0088, Kaladp0042s0062, Kaladp0011s1231, Kaladp0515s0116, Kaladp0050s0330, Kaladp0039s0513, Kaladp0067s0262, Kaladp0060s0052, Kaladp0002s0106, Kaladp0062s0014, Kaladp0062s0015, Kaladp0058s0493, Kaladp0058s0446, Kaladp0085s0028, Kaladp0008s0473, Kaladp0393s0013, Kaladp0042s0005, Kaladp0019s0144, Kaladp0035s0024, Kaladp0058s0223, Kaladp0951s0009, Kaladp1129s0035, Kaladp0010s0212, Kaladp0087s0044, Kaladp0043s0019, Kaladp0090s0039, Kaladp0016s0299, Kaladp0016s0045, Kaladp0042s0242, Kaladp0020s0148, Kaladp0007s0015, Kaladp0426s0003, Kaladp0834s0004, Kaladp0022s0153, Kaladp0022s0154, Kaladp1109s0001, Kaladp1109s0002, Kaladp0022s0024, Kaladp0022s0203, Kaladp0035s0089, Kaladp0015s0002, Kaladp0015s0218, Kaladp0015s0219, Kaladp0015s0220, Kaladp0015s0221, Kaladp0015s0222, Kaladp1304s0015, Kaladp0066s0091, Kaladp0037s0449, Kaladp0067s0201, Kaladp0102s0082, Kaladp0060s0461, Kaladp0070s0191, Kaladp0070s0190, Kaladp0058s0406, Kaladp0048s0139, Kaladp0048s0729
